A KEGG organism pathway
Organism: Arvicanthis niloticus (African grass rat) (Eukaryotes > Animals > Mammals > Rodents)
Projected from a reference pathway through KEGG orthologs, so not all of it need apply to this organism.

Interactions and regulation (reference wiring, genes placed by orthology):
Agtr1 group (Agtr1, Ednra, Ednrb, Adra1a, Adra1b, Adra1d, Adra2a, Adra2b, Adra2c, 117713323 [AGTR1]) activates Gnaq/Gna11 and Gna12/Gna13.
Agtr1 group indirectly activates Trpc6.
Gnaq/Gna11 activates Plcb4 group (Plcb4, Plcb1, Plcb2, Plcb3).
Plcb4 group activates D-myo-Inositol 1,4,5-trisphosphate.
D-myo-Inositol 1,4,5-trisphosphate activates Itpr1/Itpr2/Itpr3.
Gna12/Gna13 indirectly activates Rhoa/117715446 [RHOA].
Rhoa/117715446 [RHOA] activates Rock1/Rock2.
Rock1/Rock2 inhibits Ppp1ca group (Ppp1ca, Ppp1cb, Ppp1cc, Ppp1r12a) by phosphorylation.
Ppp1ca group inhibits Myl9 by phosphorylation.
Ppp3cb group (Ppp3cb, Ppp3cc, Ppp3ca, Ppp3r2, Ppp3r1, 117701820 [PPP3R]) activates Nfatc1 group (Nfatc1, Nfatc2, Nfatc3, Nfatc4) by dephosphorylation.
Nfatc1 group binds Mef2a group (Mef2a, Mef2b, Mef2c, Mef2d) and the complex of Gata4 + Srf.
Nfatc1 group induces expression of Myh7/117705073 [MYH6_7], Nppb and Trpc6.
Calcium cation activates Calm1 group (Calm1, Calml4, Calm3, Calml3, Calml5, Calm2, 117715216 [CALM], 117722538 [CALM]).
Calm1 group activates Mylk2 group (Mylk2, Mylk4, Mylk, Mylk3).
Mylk2 group activates Myl9 by phosphorylation.
Nppa activates Npr1.
Npr1 activates 3',5'-Cyclic GMP.
3',5'-Cyclic GMP activates Prkg1/Prkg2, Cnga1/Cngb1 and Pde2a.
3',5'-Cyclic GMP inhibits Pde3a/Pde3b.
Prkg1/Prkg2 activates Slc8a3/Slc8a2/Slc8a1, Atp1a3 group (Atp1a3, Atp1a1, Atp1b3, Atp1b4, Atp1b2, Atp1b1, Fxyd2, 117721387 [ATP1A], 117721554 [ATP1A]) and Atp2b3 group (Atp2b3, Atp2b1, Atp2b2, Atp2b4).
Prkg1/Prkg2 indirectly activates Prkce.
Prkg1/Prkg2 activates Kcnma1 group (Kcnma1, Kcnmb1, Kcnmb2, Kcnmb3, Kcnmb4), Rgs2, Gtf2i, Irag1, Pln, Creb1 group (Creb1, Atf2, Atf4, Creb3l3, Creb3l1, Creb3l4, Creb3, Creb3l2, Creb5, Atf6b), Bad, Vasp, Raf1 and Ppp1ca group by phosphorylation.
Prkg1/Prkg2 inhibits Trpc6, Cacna1c group (Cacna1c, Cacna1d, Cacna1f, Cacna1s) and Plcb4 group by phosphorylation.
Rgs2 indirectly inhibits Gnaq/Gna11.
Kcnma1 group inhibits Cacna1c group.
Irag1 inhibits Itpr1/Itpr2/Itpr3.
Pln binds Atp2a2/Atp2a1/Atp2a3.
Prkce activates Kcnj8.
Raf1 activates Map2k1/Map2k2 by phosphorylation.
Map2k1/Map2k2 activates Mapk3/Mapk1 by phosphorylation.
Nppb activates Npr1.
Nppc activates Npr2.
Npr2 activates 3',5'-Cyclic GMP.
Adcy1 group (Adcy1, Adcy2, Adcy3, Adcy4, Adcy5, Adcy6, Adcy7, Adcy8, Adcy9) activates 3',5'-Cyclic AMP.
Hydrogen peroxide indirectly activates Prkce.
Prkce inhibits Vdac1 group (Vdac1, Vdac2, Vdac3, Slc25a5, Slc25a31, Slc25a4, Ppif, 117717634 [VDAC1], 117698523 [SLC25A4S], 117713753 [SLC25A4S]).
Ins/117723507 [INS] activates Insr.
Insr activates Irs1 group (Irs1, Irs2, Irs4, 143437962 [IRS3]).
Irs1 group activates Pik3cg/Pik3r5/Pik3r6.
Pik3cg/Pik3r5/Pik3r6 activates Akt1/Akt2/Akt3.
Akt1/Akt2/Akt3 activates Nos3 by phosphorylation.
Nos3 activates Nitric oxide.
Nitric oxide activates Gucy1a2 group (Gucy1a2, Gucy1a1, Gucy1b1, 117705549 [GUCY1B]).
Gucy1a2 group activates 3',5'-Cyclic GMP.
Kng1/117718001 [KNG] activates Bdkrb2.
Bdkrb2 activates Gnai2/Gnai3/Gnai1.
Gnai2/Gnai3/Gnai1 activates Pik3cg/Pik3r5/Pik3r6.
Adenosine activates Adora1/Adora3.
Adora1/Adora3 activates Gnai2/Gnai3/Gnai1.
Oprd1 activates Gnai2/Gnai3/Gnai1.
Adrb1/Adrb2/Adrb3 activates Gnai2/Gnai3/Gnai1.
Gnai2/Gnai3/Gnai1 activates Nos3.

Genes:
Mylk2 (117703247): myosin light chain kinase 2, skeletal/cardiac muscle [K00907; EC 2.7.11.18]
Mylk4 (117714098): myosin light chain kinase family member 4 isoform X1 [K00907; EC 2.7.11.18]
Mylk (117717685): myosin light chain kinase, smooth muscle [K00907; EC 2.7.11.18]
Mylk3 (117723537): myosin light chain kinase 3 isoform X1 [K00907; EC 2.7.11.18]
Fxyd2 (117699293): sodium/potassium-transporting ATPase subunit gamma isoform X1 [K01538]
Fxyd2 (143439121): sodium/potassium-transporting ATPase subunit gamma isoform X1 [K01538]
Atp1a3 (117707426): sodium/potassium-transporting ATPase subunit alpha-3 isoform X1 [K01539; EC 7.2.2.13]
Atp1a1 (117707671): sodium/potassium-transporting ATPase subunit alpha-1 [K01539; EC 7.2.2.13]
117721387: sodium/potassium-transporting ATPase subunit alpha-2 [K01539; EC 7.2.2.13]
117721554: sodium/potassium-transporting ATPase subunit alpha-4 [K01539; EC 7.2.2.13]
Atp1b3 (117693784): sodium/potassium-transporting ATPase subunit beta-3 [K01540]
Atp1b4 (117694611): protein ATP1B4 isoform X1 [K01540]
Atp1b2 (117710658): sodium/potassium-transporting ATPase subunit beta-2 isoform X1 [K01540]
Atp1b1 (117716086): sodium/potassium-transporting ATPase subunit beta-1 [K01540]
Bad (117706557): bcl2-associated agonist of cell death isoform X1 [K02158]
Calm1 (117697522): calmodulin-1 [K02183]
Calml4 (117699053): calmodulin-like protein 4 isoform X1 [K02183]
Calm3 (117700456): calmodulin-3 [K02183]
Calml3 (117713333): calmodulin-like protein 3 [K02183]
Calml5 (117713892): calmodulin-like protein 5 [K02183]
117715216: calmodulin [K02183]
Calm2 (117716931): calmodulin-2 [K02183]
117722538: calmodulin [K02183]
Calm1 (143436876): calmodulin-1 [K02183]
Calml4 (143439388): calmodulin-like protein 4 isoform X1 [K02183]
Calm3 (143440491): calmodulin-3 [K02183]
Gtf2i (117697656): transcription initiation factor TFII-I [K03121]
Kng1 (117717902): kininogen-1 isoform X1 [K03898]
117718001: LOW QUALITY PROTEIN: kininogen-1-like [K03898]
Bdkrb2 (117696945): B2 bradykinin receptor [K03916]
Bdkrb2 (143436808): B2 bradykinin receptor isoform X1 [K03916]
Adra1a (117705452): alpha-1A adrenergic receptor isoform X1 [K04135]
Adra1b (117709867): alpha-1B adrenergic receptor [K04136]
Adra1d (117703830): alpha-1D adrenergic receptor [K04137]
Adra2a (117702593): alpha-2A adrenergic receptor [K04138]
Adra2b (117704425): alpha-2B adrenergic receptor [K04139]
Adra2c (117712753): alpha-2C adrenergic receptor [K04140]
Adrb1 (117724294): beta-1 adrenergic receptor [K04141]
Adrb2 (117719510): beta-2 adrenergic receptor [K04142]
Adrb3 (117721874): beta-3 adrenergic receptor isoform X1 [K04143]
Agtr1 (117707297): type-1 angiotensin II receptor [K04166]
117713323: type-1 angiotensin II receptor A [K04166]
Ednra (117723408): endothelin-1 receptor [K04197]
Ednrb (117705533): endothelin receptor type B [K04198]
Oprd1 (117708918): delta-type opioid receptor [K04213]
Adora1 (117716248): adenosine receptor A1 isoform X1 [K04265]
Adora3 (117707207): adenosine receptor A3 [K04268]
Gna12 (117698098): guanine nucleotide-binding protein subunit alpha-12 [K04346]
Ppp3cb (117705132): serine/threonine-protein phosphatase 2B catalytic subunit beta isoform isoform X1 [K04348; EC 3.1.3.16]
Ppp3cc (117705334): serine/threonine-protein phosphatase 2B catalytic subunit gamma isoform isoform X1 [K04348; EC 3.1.3.16]
Ppp3ca (117706625): serine/threonine-protein phosphatase 2B catalytic subunit alpha isoform isoform X1 [K04348; EC 3.1.3.16]
Raf1 (117715476): RAF proto-oncogene serine/threonine-protein kinase isoform X2 [K04366; EC 2.7.11.1]
Map2k1 (117699009): dual specificity mitogen-activated protein kinase kinase 1 [K04368; EC 2.7.12.2]
Map2k1 (143439404): dual specificity mitogen-activated protein kinase kinase 1 [K04368; EC 2.7.12.2]
Map2k2 (117696143): dual specificity mitogen-activated protein kinase kinase 2 isoform X1 [K04369; EC 2.7.12.2]
Map2k2 (143435803): dual specificity mitogen-activated protein kinase kinase 2 isoform X1 [K04369; EC 2.7.12.2]
Mapk3 (117693439): mitogen-activated protein kinase 3 [K04371; EC 2.7.11.24]
Mapk1 (117717711): mitogen-activated protein kinase 1 [K04371; EC 2.7.11.24]
Atf4 (117719125): cyclic AMP-dependent transcription factor ATF-4 [K04374]
Srf (117722353): serum response factor isoform X1 [K04378]
Nfatc1 (117719854): nuclear factor of activated T-cells, cytoplasmic 1 isoform X1 [K04446]
Atf2 (117703314): cyclic AMP-dependent transcription factor ATF-2 isoform X1 [K04450]
Mef2c (117700449): myocyte-specific enhancer factor 2C isoform X1 [K04454]
Mef2c (143440361): myocyte-specific enhancer factor 2C isoform X1 [K04454]
Akt1 (117697536): RAC-alpha serine/threonine-protein kinase isoform X1 [K04456; EC 2.7.11.1]
Akt2 (117706636): RAC-beta serine/threonine-protein kinase isoform X1 [K04456; EC 2.7.11.1]
Akt3 (117721481): RAC-gamma serine/threonine-protein kinase isoform X1 [K04456; EC 2.7.11.1]
Akt1 (143436721): RAC-alpha serine/threonine-protein kinase [K04456; EC 2.7.11.1]
117715446: Ras homolog gene family, member A [K04513]
Rhoa (117725075): transforming protein RhoA [K04513]
Rock1 (117719597): rho-associated protein kinase 1 isoform X1 [K04514; EC 2.7.11.39]
Ins (117722990): insulin [K04526]
117723507: insulin [K04526]
Insr (117697878): insulin receptor isoform X1 [K04527; EC 2.7.10.1]
Insr (143438176): insulin receptor isoform X1 [K04527; EC 2.7.10.1]
Gnai2 (117693315): guanine nucleotide-binding protein G(i) subunit alpha-2 [K04630]
Gnai3 (117706851): guanine nucleotide-binding protein G(i) subunit alpha [K04630]
Gnai1 (117720623): guanine nucleotide-binding protein G(i) subunit alpha-1 [K04630]
Gnaq (117705469): guanine nucleotide-binding protein G(q) subunit alpha [K04634]
Gna11 (117696350): guanine nucleotide-binding protein subunit alpha-11 [K04635]
Gna11 (143435772): guanine nucleotide-binding protein subunit alpha-11 [K04635]
Gna13 (117711084): guanine nucleotide-binding protein subunit alpha-13 isoform X1 [K04639]
Cacna1c (117715086): voltage-dependent L-type calcium channel subunit alpha-1C [K04850]
Cacna1d (117705045): voltage-dependent L-type calcium channel subunit alpha-1D isoform X1 [K04851]
Cacna1f (117695376): voltage-dependent L-type calcium channel subunit alpha-1F isoform X1 [K04853]
Cacna1s (117716104): voltage-dependent L-type calcium channel subunit alpha-1S isoform X1 [K04857]
Kcnma1 (117705827): potassium large conductance calcium-activated channel subfamily M alpha member 1 [K04936]
Kcnmb1 (117711586): potassium large conductance calcium-activated channel subfamily M beta member 1 [K04937]
Kcnmb2 (117707301): potassium large conductance calcium-activated channel subfamily M beta member 2 [K04938]
Kcnmb3 (117707826): potassium large conductance calcium-activated channel subfamily M beta member 3 [K04939]
Kcnmb4 (117696444): potassium large conductance calcium-activated channel subfamily M beta member 4 [K04941]
Cnga1 (117713019): cGMP-gated cation channel alpha-1 [K04948]
Cngb1 (117723096): cyclic nucleotide-gated cation channel beta-1 isoform X1 [K04952]
Itpr1 (117714720): inositol 1,4,5-trisphosphate-gated calcium channel ITPR1 [K04958]
Itpr2 (117714743): inositol 1,4,5-trisphosphate-gated calcium channel ITPR2 [K04959]
Itpr3 (117724336): inositol 1,4,5-trisphosphate-gated calcium channel ITPR3 isoform X1 [K04960]
Trpc6 (143439689): transient receptor potential cation channel subfamily C member 6 [K04969]
Kcnj8 (117715138): potassium inwardly-rectifying channel subfamily J member 8 [K05001]
Slc8a3 (117697141): sodium/calcium exchanger 3 [K05849]
Slc8a2 (117700594): sodium/calcium exchanger 2 [K05849]
Slc8a1 (117717043): sodium/calcium exchanger 1 isoform X1 [K05849]
Slc8a3 (143437027): sodium/calcium exchanger 3 isoform X1 [K05849]
Slc8a2 (143440466): sodium/calcium exchanger 2 isoform X1 [K05849]
Atp2b3 (117694485): plasma membrane calcium-transporting ATPase 3 isoform X1 [K05850; EC 7.2.2.10]
Atp2b1 (117696458): plasma membrane calcium-transporting ATPase 1 isoform X1 [K05850; EC 7.2.2.10]
Atp2b2 (117714778): plasma membrane calcium-transporting ATPase 2 isoform X1 [K05850; EC 7.2.2.10]
Atp2b4 (117716113): plasma membrane calcium-transporting ATPase 4 [K05850; EC 7.2.2.10]
Atp2b1 (143436126): plasma membrane calcium-transporting ATPase 1 isoform X1 [K05850; EC 7.2.2.10]
Pln (117724780): cardiac phospholamban [K05852]
Atp2a2 (117697839): sarcoplasmic/endoplasmic reticulum calcium ATPase 2 [K05853; EC 7.2.2.10]
Atp2a1 (117705440): sarcoplasmic/endoplasmic reticulum calcium ATPase 1 isoform X1 [K05853; EC 7.2.2.10]
Atp2a3 (117710680): sarcoplasmic/endoplasmic reticulum calcium ATPase 3 [K05853; EC 7.2.2.10]
Atp2a2 (143437743): sarcoplasmic/endoplasmic reticulum calcium ATPase 2 [K05853; EC 7.2.2.10]
Plcb4 (117703017): 1-phosphatidylinositol 4,5-bisphosphate phosphodiesterase beta-4 isoform X8 [K05858; EC 3.1.4.11]
Plcb1 (117703351): LOW QUALITY PROTEIN: 1-phosphatidylinositol 4,5-bisphosphate phosphodiesterase beta-1 [K05858; EC 3.1.4.11]
Plcb2 (117703529): 1-phosphatidylinositol 4,5-bisphosphate phosphodiesterase beta-2 isoform X2 [K05858; EC 3.1.4.11]
Plcb3 (117712005): 1-phosphatidylinositol 4,5-bisphosphate phosphodiesterase beta-3 isoform X1 [K05858; EC 3.1.4.11]
Vdac1 (117711430): voltage-dependent anion-selective channel protein 1 isoform X1 [K05862]
117717634: LOW QUALITY PROTEIN: voltage-dependent anion-selective channel protein 1-like [K05862]
Slc25a5 (117695364): ADP/ATP translocase 2 [K05863]
117698523: ADP/ATP translocase 1-like [K05863]
Slc25a31 (117707501): ADP/ATP translocase 4 [K05863]
117713753: ADP/ATP translocase 2-like [K05863]
Slc25a4 (117721894): ADP/ATP translocase 1 [K05863]
Creb1 (117705049): cyclic AMP-responsive element-binding protein 1 isoform X1 [K05870]
117701820: serine/threonine-protein phosphatase 2B regulatory subunit [K06268]
Ppp3r2 (117709539): calcineurin subunit B type 2 [K06268]
Ppp3r1 (117712605): calcineurin subunit B type 1 [K06268]
Ppp1ca (117714791): serine/threonine-protein phosphatase PP1-alpha catalytic subunit [K06269; EC 3.1.3.16]
Ppp1cb (117716888): serine/threonine-protein phosphatase PP1-beta catalytic subunit [K06269; EC 3.1.3.16]
Ppp1cc (143437733): serine/threonine-protein phosphatase PP1-gamma catalytic subunit [K06269; EC 3.1.3.16]
Ppp1r12a (143436162): protein phosphatase 1 regulatory subunit 12A [K06270]
Vasp (117717352): vasodilator-stimulated phosphoprotein isoform X1 [K06274]
Irs2 (117721708): insulin receptor substrate 2 [K07187]
Prkg1 (117720082): cGMP-dependent protein kinase 1 isoform X1 [K07376; EC 2.7.11.12]
Adcy1 (117712590): adenylate cyclase type 1 isoform X1 [K08041; EC 4.6.1.1]
Adcy2 (117723703): adenylate cyclase type 2 [K08042; EC 4.6.1.1]
Adcy3 (117716811): adenylate cyclase type 3 isoform X1 [K08043; EC 4.6.1.1]
Adcy4 (117704978): adenylate cyclase type 4 isoform X1 [K08044; EC 4.6.1.1]
Adcy5 (117717749): adenylate cyclase type 5 [K08045; EC 4.6.1.1]
Adcy6 (117718589): adenylate cyclase type 6 [K08046; EC 4.6.1.1]
Adcy7 (117723273): adenylate cyclase type 7 [K08047; EC 4.6.1.1]
Adcy8 (117718712): adenylate cyclase type 8 isoform X1 [K08048; EC 4.6.1.1]
Adcy9 (117710708): adenylate cyclase type 9 [K08049; EC 4.6.1.1]
Creb5 (117720600): cyclic AMP-responsive element-binding protein 5 isoform X1 [K09047]
Creb3l3 (117696466): cyclic AMP-responsive element-binding protein 3-like protein 3 [K09048]
Creb3l1 (117704442): cyclic AMP-responsive element-binding protein 3-like protein 1 [K09048]
Creb3l4 (117707799): cyclic AMP-responsive element-binding protein 3-like protein 4 isoform X1 [K09048]
Creb3 (117709015): cyclic AMP-responsive element-binding protein 3 [K09048]
Creb3l2 (117720532): cyclic AMP-responsive element-binding protein 3-like protein 2 isoform X1 [K09048]
Creb3l3 (143435805): cyclic AMP-responsive element-binding protein 3-like protein 3 [K09048]
Atf6b (117724754): cyclic AMP-dependent transcription factor ATF-6 beta [K09049]
Gata4 (117705928): transcription factor GATA-4 isoform X1 [K09183]
Mef2a (117704322): myocyte-specific enhancer factor 2A isoform X1 [K09260]
Mef2b (117721868): myocyte-specific enhancer factor 2B isoform X1 [K09261]
Mef2d (117707059): myocyte-specific enhancer factor 2D isoform X1 [K09262]
Ppif (117704931): peptidyl-prolyl cis-trans isomerase F, mitochondrial [K09565; EC 5.2.1.8]
Gucy1a2 (117699770): guanylate cyclase soluble subunit alpha-2 [K12318; EC 4.6.1.2]
Gucy1a1 (117707127): guanylate cyclase soluble subunit alpha-1 [K12318; EC 4.6.1.2]
Gucy1a2 (143439715): guanylate cyclase soluble subunit alpha-2 [K12318; EC 4.6.1.2]
117705549: guanylate cyclase soluble subunit beta-2 isoform X1 [K12319; EC 4.6.1.2]
Gucy1b1 (117707617): guanylate cyclase soluble subunit beta-1 [K12319; EC 4.6.1.2]
Npr1 (117706967): atrial natriuretic peptide receptor 1 [K12323; EC 4.6.1.2]
Npr2 (117708437): atrial natriuretic peptide receptor 2 isoform X1 [K12324; EC 4.6.1.2]
Nppa (117709285): natriuretic peptide A [K12334]
Nppb (117709545): natriuretic peptide B [K12335]
Nppc (117722598): natriuretic peptide C [K12336]
Irag1 (117721895): inositol 1,4,5-triphosphate receptor associated 1 isoform X1 [K12337]
Myl9 (117704222): myosin regulatory light polypeptide 9 [K12755]
Nos3 (117720753): nitric oxide synthase, endothelial [K13242; EC 1.14.13.39]
Pde3b (117696410): cGMP-inhibited 3',5'-cyclic phosphodiesterase 3B [K13296; EC 3.1.4.17]
Pde5a (117707002): cGMP-specific 3',5'-cyclic phosphodiesterase isoform X1 [K13762; EC 3.1.4.35]
Vdac2 (117705417): voltage-dependent anion-selective channel protein 2 [K15040]
Vdac3 (117721707): voltage-dependent anion-selective channel protein 3 isoform X1 [K15041]
Irs1 (117722352): insulin receptor substrate 1 [K16172]
Nfatc2 (117703908): nuclear factor of activated T-cells, cytoplasmic 2 isoform X1 [K17332]
Nfatc3 (117723386): nuclear factor of activated T-cells, cytoplasmic 3 [K17333]
Nfatc4 (117705266): nuclear factor of activated T-cells, cytoplasmic 4 [K17334]
Rock2 (117716790): rho-associated protein kinase 2 [K17388; EC 2.7.11.39]
143437962: insulin receptor substrate 3 [K17445]
Irs4 (117695265): insulin receptor substrate 4 [K17446]
117705073: myosin-6 [K17751]
Myh7 (117705089): myosin-7 [K17751]
Prkce (117717018): protein kinase C epsilon type [K18050; EC 2.7.11.13]
Rgs2 (117716635): regulator of G-protein signaling 2 [K18154]
Pde2a (117715490): cGMP-dependent 3',5'-cyclic phosphodiesterase isoform X1 [K18283; EC 3.1.4.17]
Pde3a (117715591): cGMP-inhibited 3',5'-cyclic phosphodiesterase A [K19021; EC 3.1.4.17]
Prkg2 (117699970): cGMP-dependent protein kinase 2 [K19477; EC 2.7.11.12]
Prkg2 (143439825): cGMP-dependent protein kinase 2 isoform X1 [K19477; EC 2.7.11.12]
Pik3cg (117717042): phosphatidylinositol 4,5-bisphosphate 3-kinase catalytic subunit gamma isoform [K21289; EC 2.7.1.153]
Pik3r5 (117710932): phosphoinositide 3-kinase regulatory subunit 5 isoform X1 [K21290]
Pik3r6 (117711243): phosphoinositide 3-kinase regulatory subunit 6 isoform X1 [K21290]

The pathway described above: cGMP-PKG signaling pathway - Arvicanthis niloticus (African grass rat)
KEGG pathway anu04022
Class: Environmental Information Processing > Signal transduction
